1241978.5 (emmamglass/ProbioticsAndWomensHealth): Alanine, aspartate and glutamate metabolism
Organism: Chryseobacterium bernardetii
20 reactions and 37 genes.
The model file names no subsystems; reactions are grouped by the subsystem or pathway that their identifiers have in BiGG, VMH, KEGG or MetaCyc, so a group may be only a fragment of its pathway.
Identifiers like cben:EG339_04800 are KEGG genes, often of other species, which seem to stand in for this genome's matching genes.

1. 2-Oxosuccinamate amidohydrolase (rxn24177_c), EC 3.5.1.-, 3.5.1.3
   2-Oxosuccinamate + H2O ⇌ Oxaloacetate + NH3  (cytosol)
   Genes: cben:EG339_04800 or cthm:CFE_0449 or hgn:E6W36_08880 or vdn:NCTC11831_00374

2. 2-oxoglutarate-glutamate aminotransferase (rxn30355_c), EC 2.6.1.1
   2-Oxoglutarate + L-Aspartate ⇌ L-Glutamate + Oxaloacetate  (cytosol)
   Genes: cben:EG339_00720 or cben:EG339_16495 or cben:EG339_18800

3. Glucosamine--Fructose-6-Phosphate Aminotransferase (Isomerizing) (rxn32371_c), EC 2.6.1.16
   L-Glutamine + D-fructose-6-phosphate ⇌ L-Glutamate + D-Glucosamine phosphate  (cytosol)
   Genes: cben:EG339_10010 or red:roselon_00100

4. Glutamate Dehydrogenase 2 (rxn27887_c), EC 1.4.1.3, 1.4.1.4
   H2O + NADP + L-Glutamate ⇌ NADPH + NH3 + 2-Oxoglutarate + H+  (cytosol)
   Genes: mbj:KQ51_01037 or cben:EG339_14215 or cben:EG339_14220 or cben:EG339_06200

5. 2-Oxoglutaramate amidohydrolase (rxn31885_c), EC 3.5.1.-, 3.5.1.111, 3.5.1.3
   2-Oxoglutaramate + H2O ⇌ NH3 + 2-Oxoglutarate  (cytosol)
   Genes: cben:EG339_04800 or cthm:CFE_0449 or hgn:E6W36_08880 or vdn:NCTC11831_00374

6. L-Glutamate:NAD+ oxidoreductase (deaminating) (rxn19827_c), EC 1.4.1.2, 1.4.1.3, 1.4.1.4
   H2O + NAD + L-Glutamate ⇌ NADH + NH3 + 2-Oxoglutarate + H+  (cytosol)
   Genes: com:CMT41_08700

7. GOGAT (rxn27889_c), EC 1.4.1.13
   NADP + 2 L-Glutamate ⇌ NADPH + 2-Oxoglutarate + L-Glutamine + H+  (cytosol)
   Genes: cben:EG339_14215 or cben:EG339_14220

8. GLUN (rxn30680_c), EC 3.5.1.2, 3.5.1.38, 6.3.5.4
   H2O + L-Glutamine → NH3 + L-Glutamate  (cytosol)
   Genes: haxi:HAALTHF_04080n or cben:EG339_14945 or cben:EG339_14955 or rer:RER_28350 or cben:EG339_22305

9. Glutamate-Ammonia Ligase (rxn19836_c), EC 6.3.1.2
   ATP + NH3 + L-Glutamate → ADP + Phosphate + L-Glutamine + H+  (cytosol)
   Genes: cben:EG339_06445

10. AS (rxn38046_c), EC 6.3.5.4
   H2O + ATP + L-Aspartate + L-Glutamine → PPi + AMP + L-Glutamate + 2 H+ + L-Asparagine  (cytosol)
   Genes: cben:EG339_10330 or cben:EG339_07245

11. (S)-1-Pyrroline-5-Carboxylate:Nadp+ Oxidoreductase (rxn33563_c), EC 1.5.1.12
   2 H2O + NADP + 1-Pyrroline-5-carboxylate ⇌ NADPH + L-Glutamate + H+  (cytosol)
   Genes: cben:EG339_22550 or anb:ANA_C12815

12. 1-Pyrroline-5-Carboxylate Dehydrogenase (rxn32901_c), EC 1.5.1.12
   2 H2O + NAD + 1-Pyrroline-5-carboxylate ⇌ NADH + L-Glutamate + H+  (cytosol)
   Genes: cben:EG339_22550 or anb:ANA_C12815

13. ASNN (rxn30618_c), EC 3.5.1.1, 3.5.1.38
   L-Asparagine + H2O → NH3 + L-Aspartate  (cytosol)
   Genes: cben:EG339_19335 or fpj:LA02_1862 or cben:EG339_10170 or ftn:FTN_0588

14. ARGSS (rxn27717_c), EC 6.3.4.5
   L-Aspartate + Citrulline + ATP → L-Argininosuccinate + PPi + AMP + 2 H+  (cytosol)
   Genes: bmm:MADAR_302 or cben:EG339_14900

15. 2-(Nomega-L-arginino)succinate arginine-lyase (fumarate-forming) (rxn27716_c), EC 4.3.2.1
   L-Argininosuccinate ⇌ L-Arginine + Fumarate  (cytosol)
   Genes: smaf:D781_0293 or cben:EG339_14930

16. L-Aspartate ammonia-lyase (rxn00347_c), EC 3.5.1.38, 4.3.1.1
   L-Aspartate ⇌ NH3 + Fumarate  (cytosol)
   Genes: cben:EG339_11705 or nev:NTE_00759

17. L-ASPARTATE-OXIDASE-RXN (rxn32053_c), EC 1.4.3.16, 1.4.3.2
   H2O + O2 + L-Aspartate → NH3 + H2O2 + Oxaloacetate  (cytosol)
   Genes: cben:EG339_07050

18. L-Alanine:NAD+ oxidoreductase (deaminating) (rxn00278_c), EC 1.4.1.1
   H2O + NAD + L-Alanine ⇌ NADH + NH3 + Pyruvate + H+  (cytosol)
   Genes: cben:EG339_13370

19. Succinate-Semialdehyde Dehydrogenase (Nad(P)+) (rxn32195_c), EC 1.2.1.16, 1.2.1.79
   4-Oxobutanoate + H2O + NADP ⇌ NADPH + Succinate + 2 H+  (cytosol)
   Genes: cben:EG339_03030

20. Succinate-semialdehyde dehydrogenase (rxn31894_c), EC 1.2.1.16, 1.2.1.24
   H2O + NAD + 4-Oxobutanoate ⇌ NADH + Succinate + 2 H+  (cytosol)
   Genes: cben:EG339_03030

Genes: cben:EG339_10010, red:roselon_00100, bmm:MADAR_302, cben:EG339_14900, cben:EG339_19335, fpj:LA02_1862, cben:EG339_10170, ftn:FTN_0588, haxi:HAALTHF_04080n, cben:EG339_14945, cben:EG339_14955, rer:RER_28350, cben:EG339_22305, cben:EG339_04800, cthm:CFE_0449, hgn:E6W36_08880, vdn:NCTC11831_00374, mbj:KQ51_01037, cben:EG339_14215, cben:EG339_14220, cben:EG339_06200, cben:EG339_06445, com:CMT41_08700, cben:EG339_13370, cben:EG339_10330, cben:EG339_07245, cben:EG339_07050, cben:EG339_11705, nev:NTE_00759, cben:EG339_22550, anb:ANA_C12815, smaf:D781_0293, cben:EG339_14930, cben:EG339_00720, cben:EG339_16495, cben:EG339_18800, cben:EG339_03030